MapMan bin: Phytohormone action > salicylic acid > transport
Species: Lotus japonicus
Database: MapMan bin assignment (PLAZA 5.0)
Identifier: 11.8.4
Parent bin: Phytohormone action > salicylic acid
Child terms with annotated genes: Phytohormone action > salicylic acid > transport > salicylic acid transporter (EDS5) (3)

Phytohormone action > salicylic acid > transport > salicylic acid transporter (EDS5) (3):
- Lj3g0019680
- Lj3g0027159
- Lj3g0028227
